Organism: Daucus carota
Source: MapMan bin assignment (PLAZA 5.0)

Genes assigned to this bin (1):
- DCAR_018643

MapMan bin: Protein biosynthesis > mRNA quality control > NGD No-Go Decay > Ribosome-associated Quality Control (RQC) complex > E3 ubiquitin ligase component LTN1
Identifier: 17.3.3.2.1
Parent bin: Protein biosynthesis > mRNA quality control > NGD No-Go Decay > Ribosome-associated Quality Control (RQC) complex
